Nitrotoluene degradation - Clostridium caseinilyticum
KEGG pathway ccak00633
Organism: Clostridium caseinilyticum (Prokaryotes > Bacteria > Clostridia > Clostridium)
Projected from a reference pathway through KEGG orthologs, so not all of it need apply to this organism.
Only part of this genome's gene assignments is listed here.
Class: Metabolism > Xenobiotics biodegradation and metabolism

[Reactions]
2,4-Diamino-6-nitrotoluene <=> 2,4-Diamino-6-hydroxylaminotoluene (R08034, EC 1.2.7.4). Catalysed by anaerobic carbon-monoxide dehydrogenase catalytic subunit: cooS (ACFLKC_06215), cooS (ACFLKC_07405).
